A KEGG organism pathway
Organism: Entomobacter blattae (Prokaryotes > Bacteria > Alphaproteobacteria > Entomobacter)
Genes are placed on KEGG's reference pathway by orthology. The organism may not use every step.

## Reaction sequence 1
1. L-Aspartate => 4-Phospho-L-aspartate. ATP + L-Aspartate <=> ADP + 4-Phospho-L-aspartate (R00480, EC 2.7.2.4). Catalysed by aspartate kinase: JGUZn3_19220.
2. 4-Phospho-L-aspartate => L-Aspartate 4-semialdehyde. L-Aspartate 4-semialdehyde + Orthophosphate + NADP+ <=> 4-Phospho-L-aspartate + NADPH + H+ (R02291, EC 1.2.1.11). Catalysed by aspartate-semialdehyde dehydrogenase: asd2 (JGUZn3_04320).
3. L-Aspartate 4-semialdehyde <=> L-Homoserine. L-Homoserine + NAD+ <=> L-Aspartate 4-semialdehyde + NADH + H+ (R01773, EC 1.1.1.3). Catalysed by homoserine dehydrogenase: hom (JGUZn3_20710). Alternatively: L-Homoserine + NADP+ <=> L-Aspartate 4-semialdehyde + NADPH + H+ (R01775, EC 1.1.1.3). Catalysed by homoserine dehydrogenase: hom.
4. L-Homoserine => O-Phospho-L-homoserine. ATP + L-Homoserine <=> ADP + O-Phospho-L-homoserine (R01771, EC 2.7.1.39). Catalysed by homoserine kinase type II: thrB (JGUZn3_00810).
5. O-Phospho-L-homoserine => L-Threonine. O-Phospho-L-homoserine + H2O <=> L-Threonine + Orthophosphate (R01466, EC 4.2.3.1). Catalysed by threonine synthase: thrC (JGUZn3_12740).

## Reaction sequence 2
1. 3-Phospho-D-glycerate <=> 3-Phosphonooxypyruvate. 3-Phospho-D-glycerate + NAD+ <=> 3-Phosphonooxypyruvate + NADH + H+ (R01513, EC 1.1.1.95). Catalysed by D-3-phosphoglycerate dehydrogenase / 2-oxoglutarate reductase: serA (JGUZn3_15220).
2. 3-Phosphonooxypyruvate <=> O-Phospho-L-serine. O-Phospho-L-serine + 2-Oxoglutarate <=> 3-Phosphonooxypyruvate + L-Glutamate (R04173, EC 2.6.1.52). Catalysed by phosphoserine aminotransferase: serC (JGUZn3_17860).
3. O-Phospho-L-serine => L-Serine. O-Phospho-L-serine + H2O <=> L-Serine + Orthophosphate (R00582, EC 3.1.3.3). Catalysed by phosphoserine phosphatase: JGUZn3_11300.

## Reaction sequence 3
1. Glycine + Lipoylprotein <=> [Protein]-S8-aminomethyldihydrolipoyllysine + CO2 (R03425, EC 1.4.4.2). Catalysed by glycine cleavage system P protein (glycine dehydrogenase): gcvP (JGUZn3_16880).
2. [Protein]-S8-aminomethyldihydrolipoyllysine + Tetrahydrofolate <=> Dihydrolipoylprotein + 5,10-Methylenetetrahydrofolate + Ammonia (R04125, EC 2.1.2.10). Catalysed by glycine cleavage system T protein (aminomethyltransferase): gcvT (JGUZn3_16860).
3. Dihydrolipoylprotein => Lipoylprotein. Dihydrolipoylprotein + NAD+ <=> Lipoylprotein + NADH + H+ (R03815, EC 1.8.1.4). Catalysed by dihydrolipoyl dehydrogenase: sthA (JGUZn3_04280).
4. From the substrate of step 2: Glycine + Tetrahydrofolate => Ammonia + 5,10-Methylenetetrahydrofolate. Glycine + Tetrahydrofolate + NAD+ <=> 5,10-Methylenetetrahydrofolate + Ammonia + CO2 + NADH + H+ (R01221, EC 1.4.1.27). Catalysed by glycine cleavage system P protein (glycine dehydrogenase): gcvP; dihydrolipoyl dehydrogenase: sthA; glycine cleavage system T protein (aminomethyltransferase): gcvT; glycine cleavage system H protein: gcvH (JGUZn3_16870).

## Further reactions
- Glycine <=> L-Serine. 5,10-Methylenetetrahydrofolate + Glycine + H2O <=> Tetrahydrofolate + L-Serine (R00945, EC 2.1.2.1). Catalysed by glycine hydroxymethyltransferase: glyA2 (JGUZn3_16990).
- L-Serine => Pyruvate. L-Serine <=> Pyruvate + Ammonia (R00220, EC 4.3.1.19). Catalysed by threonine dehydratase: tdcB_1 (JGUZn3_00070).
- Glycine => 5-Aminolevulinate. Succinyl-CoA + Glycine <=> 5-Aminolevulinate + CoA + CO2 (R00830, EC 2.3.1.37). Catalysed by 5-aminolevulinate synthase: hemA (JGUZn3_06760).
- L-Threonine => 2-Oxobutanoate. L-Threonine <=> 2-Oxobutanoate + Ammonia (R00996, EC 4.3.1.19). Catalysed by threonine dehydratase: tdcB_1.
- L-Serine => Phosphatidylserine. CDP-diacylglycerol + L-Serine <=> CMP + Phosphatidylserine (R01800, EC 2.7.8.8). Catalysed by CDP-diacylglycerol---serine O-phosphatidyltransferase: JGUZn3_24050.
- L-Serine => L-Tryptophan. L-Serine + Indoleglycerol phosphate <=> L-Tryptophan + D-Glyceraldehyde 3-phosphate + H2O (R02722, EC 4.2.1.20). Catalysed by tryptophan synthase alpha chain: trpA (JGUZn3_05030); tryptophan synthase beta chain: trpB_1 (JGUZn3_05020).
- 2-Phospho-D-glycerate <=> 3-Phospho-D-glycerate (R01518, EC 5.4.2.11). Catalysed by 2,3-bisphosphoglycerate-dependent phosphoglycerate mutase: gpmA_1 (JGUZn3_01150).

Name of this pathway: Glycine, serine and threonine metabolism - Entomobacter blattae
KEGG pathway ebla00260
Class: Metabolism > Amino acid metabolism

## Modules complete in this genome
- Serine biosynthesis, glycerate-3P => serine (M00020)
- Threonine biosynthesis, aspartate => homoserine => threonine (M00018)
- Glycine cleavage system (M00621)
